Phenylalanine, tyrosine and tryptophan biosynthesis - Corynebacterium coyleae
KEGG pathway ccoy00400
Organism: Corynebacterium coyleae (Prokaryotes > Bacteria > Actinomycetota > Corynebacterium)
Derived from the reference map by orthology, which does not show that the pathway is active here.
Class: Metabolism > Amino acid metabolism

Tryptophan biosynthesis, chorismate => tryptophan (module M00023, complete in this genome)
1. Chorismate => Anthranilate. Chorismate + Ammonia <=> Anthranilate + Pyruvate + H2O (R00985, EC 4.1.3.27). Catalysed by anthranilate synthase component I: trpE (CCOY_11965); anthranilate synthase component II: trpG (CCOY_11970). Alternatively: Chorismate + L-Glutamine <=> Anthranilate + Pyruvate + L-Glutamate (R00986, EC 4.1.3.27). Catalysed by anthranilate synthase component I: trpE; anthranilate synthase component II: trpG.
2. Anthranilate <=> N-(5-Phospho-D-ribosyl)anthranilate. N-(5-Phospho-D-ribosyl)anthranilate + Diphosphate <=> Anthranilate + 5-Phospho-alpha-D-ribose 1-diphosphate (R01073, EC 2.4.2.18). Catalysed by anthranilate phosphoribosyltransferase: trpD (CCOY_11975).
3. N-(5-Phospho-D-ribosyl)anthranilate <=> 1-(2-Carboxyphenylamino)-1-deoxy-D-ribulose 5-phosphate (R03509, EC 5.3.1.24). Catalysed by indole-3-glycerol phosphate synthase / phosphoribosylanthranilate isomerase: trpC2 (CCOY_11980).
4. 1-(2-Carboxyphenylamino)-1-deoxy-D-ribulose 5-phosphate <=> Indoleglycerol phosphate. 1-(2-Carboxyphenylamino)-1-deoxy-D-ribulose 5-phosphate <=> Indoleglycerol phosphate + CO2 + H2O (R03508, EC 4.1.1.48). Catalysed by indole-3-glycerol phosphate synthase: trpC1 (CCOY_08000); indole-3-glycerol phosphate synthase / phosphoribosylanthranilate isomerase: trpC2.
5. Indoleglycerol phosphate <=> L-Tryptophan. L-Serine + Indoleglycerol phosphate <=> L-Tryptophan + D-Glyceraldehyde 3-phosphate + H2O (R02722, EC 4.2.1.20). Catalysed by tryptophan synthase alpha chain: trpA (CCOY_11990); tryptophan synthase beta chain: trpB (CCOY_11985).

Shikimate pathway, phosphoenolpyruvate + erythrose-4P => chorismate (module M00022, partly present)
1. Phosphoenolpyruvate + D-Erythrose 4-phosphate => 2-Dehydro-3-deoxy-D-arabino-heptonate 7-phosphate. Phosphoenolpyruvate + D-Erythrose 4-phosphate + H2O <=> 2-Dehydro-3-deoxy-D-arabino-heptonate 7-phosphate + Orthophosphate (R01826, EC 2.5.1.54). Catalysed by 3-deoxy-7-phosphoheptulonate synthase: aroG (CCOY_08290).
2. 2-Dehydro-3-deoxy-D-arabino-heptonate 7-phosphate => 3-Dehydroquinate. 2-Dehydro-3-deoxy-D-arabino-heptonate 7-phosphate <=> 3-Dehydroquinate + Orthophosphate (R03083, EC 4.2.3.4). Catalysed by 3-dehydroquinate synthase: aroB (CCOY_06945).
3. 3-Dehydroquinate <=> 3-Dehydroshikimate. 3-Dehydroquinate <=> 3-Dehydroshikimate + H2O (R03084, EC 4.2.1.10). Catalysed by 3-dehydroquinate dehydratase II: aroQ (CCOY_06940).
4. 3-Dehydroshikimate <=> Shikimate. Reaction R02413. No gene is listed for this step.
5. Shikimate => Shikimate 3-phosphate. ATP + Shikimate <=> ADP + Shikimate 3-phosphate (R02412, EC 2.7.1.71). Catalysed by shikimate kinase: aroK (CCOY_06950).
6. Shikimate 3-phosphate <=> 5-O-(1-Carboxyvinyl)-3-phosphoshikimate. Phosphoenolpyruvate + Shikimate 3-phosphate <=> Orthophosphate + 5-O-(1-Carboxyvinyl)-3-phosphoshikimate (R03460, EC 2.5.1.19). Catalysed by 3-phosphoshikimate 1-carboxyvinyltransferase: aroA (CCOY_02935).
7. 5-O-(1-Carboxyvinyl)-3-phosphoshikimate => Chorismate. 5-O-(1-Carboxyvinyl)-3-phosphoshikimate <=> Chorismate + Orthophosphate (R01714, EC 4.2.3.5). Catalysed by chorismate synthase: aroC (CCOY_06955).

Phenylalanine biosynthesis, chorismate => phenylpyruvate => phenylalanine (module M00024, partly present)
1. Chorismate <=> Prephenate (R01715, EC 5.4.99.5). Catalysed by chorismate mutase: CCOY_03960.
2. Prephenate => Phenylpyruvate. Prephenate <=> Phenylpyruvate + H2O + CO2 (R01373, EC 4.2.1.51). Catalysed by prephenate dehydratase: pheA (CCOY_11300).
3. Phenylpyruvate <=> L-Phenylalanine. L-Phenylalanine + 2-Oxoglutarate <=> Phenylpyruvate + L-Glutamate (R00694, EC 2.6.1.9). Catalysed by histidinol-phosphate aminotransferase: pat (CCOY_04410).

Tyrosine biosynthesis, chorismate => HPP => tyrosine (module M00025, partly present)
1. Chorismate <=> Prephenate. Reaction R01715 (CCOY_03960), as in step 1 of module M00024.
2. Prephenate <=> 3-(4-Hydroxyphenyl)pyruvate. Prephenate + NAD+ <=> 3-(4-Hydroxyphenyl)pyruvate + CO2 + NADH + H+ (R01728, EC 1.3.1.12). Catalysed by prephenate dehydrogenase: CCOY_00570.
3. 3-(4-Hydroxyphenyl)pyruvate <=> L-Tyrosine. L-Tyrosine + 2-Oxoglutarate <=> 3-(4-Hydroxyphenyl)pyruvate + L-Glutamate (R00734, EC 2.6.1.9). Catalysed by histidinol-phosphate aminotransferase: pat.

Further reactions
- L-Arogenate => L-Phenylalanine. L-Arogenate <=> L-Phenylalanine + H2O + CO2 (R00691, EC 4.2.1.51). Catalysed by prephenate dehydratase: pheA.
- Indoleglycerol phosphate <=> Indole. Indoleglycerol phosphate <=> Indole + D-Glyceraldehyde 3-phosphate (R02340, EC 4.2.1.20). Catalysed by tryptophan synthase alpha chain: trpA; tryptophan synthase beta chain: trpB.
- Indole => L-Tryptophan. L-Serine + Indole <=> L-Tryptophan + H2O (R00674, EC 4.2.1.20). Catalysed by tryptophan synthase alpha chain: trpA; tryptophan synthase beta chain: trpB.

Compounds on the reference map, across all species
Phosphoenolpyruvate; L-Tryptophan; L-Phenylalanine; L-Tyrosine; Anthranilate; 5-Phospho-alpha-D-ribose 1-diphosphate; Phenylpyruvate; 3,4-Dihydroxybenzoate; Chorismate; Prephenate; D-Erythrose 4-phosphate; Quinate; D-Fructose 1,6-bisphosphate; L-Aspartate 4-semialdehyde; Indole; Shikimate; 3-Hydroxybenzoate; L-Arogenate; 3-Dehydroquinate; D-Fructose 1-phosphate; 3-(4-Hydroxyphenyl)pyruvate; 5-O-(1-Carboxyvinyl)-3-phosphoshikimate; 1-(2-Carboxyphenylamino)-1-deoxy-D-ribulose 5-phosphate; 3-Dehydroshikimate; Shikimate 3-phosphate; Indoleglycerol phosphate; N-(5-Phospho-D-ribosyl)anthranilate; 2-Dehydro-3-deoxy-D-arabino-heptonate 7-phosphate; 6-Deoxy-5-ketofructose 1-phosphate; 2-Amino-3,7-dideoxy-D-threo-hept-6-ulosonic acid; L-Homophenylalanine; 2-Oxo-4-phenylbutyric acid; 2-Benzylmalic acid; 3-Benzylmalic acid; (4R,5R)-4,5-Dihydroxycyclohexa-1(6),2-diene-1-carboxylate

Modules complete in this genome
- Tryptophan biosynthesis, chorismate => tryptophan (M00023)

Related pathways
- Glycolysis / Gluconeogenesis; Pentose phosphate pathway; Ubiquinone and other terpenoid-quinone biosynthesis; Tyrosine metabolism; Phenylalanine metabolism; Benzoate degradation; Tryptophan metabolism; Carbon fixation by Calvin cycle; Folate biosynthesis
